A KEGG organism pathway
Organism: Microbacterium betulae (Prokaryotes > Bacteria > Actinomycetota > Microbacterium)
Derived from the reference map by orthology, which does not show that the pathway is active here.

Genes
N8K70_13615: DNA-directed RNA polymerase subunit beta [K03043; EC 2.7.7.6]
rpoC (N8K70_13610): (GenBank) DNA-directed RNA polymerase subunit beta' [K03046; EC 2.7.7.6]
N8K70_12935: DNA-directed RNA polymerase subunit alpha [K03040; EC 2.7.7.6]
rpoZ (N8K70_08900): (GenBank) DNA-directed RNA polymerase subunit omega [K03060; EC 2.7.7.6]

This pathway is RNA polymerase - Microbacterium betulae.
KEGG pathway mbet03020
Class: Genetic Information Processing > Transcription
